EMBL GEMs Bradyrhizobium erythrophlei GAS478: Alternate Carbon Metabolism
Organism: Bradyrhizobium erythrophlei GAS478
105 reactions and 138 genes.
The model file names no subsystems; reactions are grouped by the subsystem or pathway that their identifiers have in BiGG, VMH, KEGG or MetaCyc, so a group may be only a fragment of its pathway.

reaction | equation | compartment | EC | gene rule | PMID
2-dehydro-D-gluconate reductase (NADH) | H+ + NADH + 2-Dehydro-D-gluconate => D-Gluconate + NAD+ | cytosol | - | WP_074278526.1 or WP_074279105.1 | -
5-dehydro-D-gluconate reductase | 5-Dehydro-D-gluconate + H+ + NADPH <=> D-Gluconate + NADP+ | cytosol | 1.1.1.69 | WP_074281152.1 | -
Gluconokinase | ATP + D-Gluconate => 6-Phospho-D-gluconate + ADP + H+ | cytosol | 2.7.1.12 | WP_074278182.1 | -
2-dehydro-D-gluconate reductase (NADPH) | H+ + NADPH + 2-Dehydro-D-gluconate => D-Gluconate + NADP+ | cytosol | 1.1.1.215 | WP_074278526.1 or WP_074279105.1 | -
2hh24dd hydratase | H2O + 2-Hydroxyhepta-2-4-dienedioate => 2,4-Dihydroxyhept-2-enedioate | cytosol | - | WP_074278439.1 or WP_074280786.1 | -
2,4-dihydroxyhept-2-ene-1,7-dioic acid aldolase | 2,4-Dihydroxyhept-2-enedioate => Pyruvate + Succinic semialdehyde | cytosol | 4.1.2.52 | WP_074280795.1 or (WP_074271419.1 and WP_074280795.1) | -
Methylisocitrate lyase | Methylisocitrate <=> Pyruvate + Succinate | cytosol | 4.1.3.30 | WP_074276122.1 or WP_074278781.1 or WP_083640983.1 | -
3-oxoacid CoA-transferase (Succinyl-CoA: 3-methylbutanoate) | Succinyl-CoA + 3-Methylbutanoic acid <=> Succinate + Isovaleryl-CoA | cytosol | - | WP_074280845.1 | -
4-methyl-2-oxopentaoate dehydrogenase (ferredoxin) | 4-Methyl-2-oxopentanoate + CoA + Ferredoxin (oxidized form 4:2) <=> CO2 + H+ + Isovaleryl-CoA + Ferredoxin (reduced form 4:2) | cytosol | - | - | -
3-(3-hydroxy-phenyl)propionate hydroxylase | 3-(3-hydroxy-phenyl)propionate + H+ + NADH + O2 => 3-(2,3-Dihydroxyphenyl)propanoate + H2O + NAD+ | cytosol | 1.14.13.127 | WP_074277803.1 | -
2,3-dihydroxypheylpropionate 1,2-dioxygenase | 3-(2,3-Dihydroxyphenyl)propanoate + O2 => H+ + 2-Hydroxy-6-oxonona-2,4-diene-1,9-dioate | cytosol | 1.13.11.16 | - | -
2-hydroxy-6-ketonona-2,4-dienedioic acid hydrolase | H2O + 2-Hydroxy-6-oxonona-2,4-diene-1,9-dioate => H+ + 2-Oxopent-4-enoate + Succinate | cytosol | 3.7.1.14 | WP_074275566.1 or WP_074278535.1 | -
2-oxopent-4-enoate hydratase | H2O + 2-Oxopent-4-enoate => 4-Hydroxy-2-oxopentanoate | cytosol | 4.2.1.80 | WP_074275511.1 or WP_074275574.1 or WP_074280786.1 | -
Arabinose-5-phosphate isomerase | D-Ribulose 5-phosphate <=> D-Arabinose 5-phosphate | cytosol | 5.3.1.13 | WP_074270866.1 | -
N-acetylmuramate 6-phosphate hydrolase | N-acetylmuramate 6-phosphate + H2O => N-Acetyl-D-glucosamine 6-phosphate + D-Lactate | cytosol | 4.2.1.126 | - | -
N-acetylglucosamine-6-phosphate deacetylase | N-Acetyl-D-glucosamine 6-phosphate + H2O => Acetate + D-Glucosamine 6-phosphate | cytosol | 3.5.1.25 | WP_074281034.1 | -
Alcohol dehydrogenase (methanol) | Methanol + NAD+ <=> Formaldehyde + H+ + NADH | cytosol | 1.1.1.244 | WP_074274192.1 or WP_074280193.1 | -
Alcohol dehydrogenase (glycerol) | D-Glyceraldehyde + H+ + NADH <=> Glycerol + NAD+ | cytosol | 1.1.1.72 | WP_074277798.1 or WP_074280948.1 | -
Glycerol kinase | ATP + Glycerol => ADP + Glycerol 3-phosphate + H+ | cytosol | 2.7.1.30 | WP_074273042.1 | -
Glycerol-3-phosphate dehydrogenase (NADP) | Glycerol 3-phosphate + NADP+ <=> Dihydroxyacetone phosphate + H+ + NADPH | cytosol | 1.1.1.94 | WP_074272028.1 | -
Aldehyde dehydrogenase (phenylacetaldehyde, NAD) | H2O + NAD+ + Phenylacetaldehyde <=> 2 H+ + NADH + Phenylacetic acid | cytosol | 1.2.1.5 | WP_074271434.1 | -
Phenylacetate-CoA ligase | ATP + CoA + Phenylacetic acid => AMP + Phenylacetyl-CoA + Diphosphate | cytosol | 6.2.1.30 | WP_074274558.1 or WP_074280664.1 | -
Ring 1,2-phenylacetyl-CoA epoxidase (NADPH) | H+ + NADPH + O2 + Phenylacetyl-CoA => H2O + NADP+ + Ring 1,2-epoxyphenylacetyl-CoA | cytosol | - | - | -
Ring 1,2-epoxyphenylacetyl-CoA isomerase (oxepin-CoA forming) | Ring 1,2-epoxyphenylacetyl-CoA <=> 2-oxepin-2(3H)-ylideneacetyl-CoA | cytosol | - | WP_074280711.1 | -
Oxepin-CoA hydrolase/ 3-oxo-5,6-dehydrosuberyl-CoA semialdehyde dehydrogenase (NADP+) | 2-oxepin-2(3H)-ylideneacetyl-CoA + 2 H2O + NADP+ => 3-oxo-5,6-dehydrosuberyl-CoA + 2 H+ + NADPH | cytosol | - | WP_074277482.1 or WP_083641600.1 | -
3-oxo-5,6-dehydrosuberyl-CoA thiolase | 3-oxo-5,6-dehydrosuberyl-CoA + CoA => 2,3-dehydroadipyl-CoA + Acetyl-CoA | cytosol | 2.3.1.223 | WP_074279650.1 and WP_074280711.1 | -
2,3-dehydroadipyl-CoA hydratase | 2,3-dehydroadipyl-CoA + H2O <=> (3S)-3-Hydroxyadipyl-CoA | cytosol | 4.2.1.17 | WP_074273537.1 or WP_074279651.1 | -
3-hydroxyadipyl-CoA dehydrogenase (NAD+) | (3S)-3-Hydroxyadipyl-CoA + NAD+ <=> H+ + NADH + 3-Oxoadipyl-CoA | cytosol | 1.1.1.35 | - | -
Acetyl-CoA:acetoacetyl-CoA transferase | Acetoacetate + Acetyl-CoA => Acetoacetyl-CoA + Acetate | cytosol | 2.8.3.8 | WP_074270933.1 and WP_074270934.1 | -
Acetyl-CoA:butyrate-CoA transferase | Acetyl-CoA + Butyrate (n-C4:0) => Acetate + Butanoyl-CoA | cytosol | 2.8.3.8 | WP_074270933.1 and WP_074270934.1 | -
Acetyl-CoA:hexanoate-CoA transferase | Acetyl-CoA + Hexanoate (n-C6:0) => Acetate + Hexanoyl-CoA (n-C6:0CoA) | cytosol | 2.8.3.8 | WP_074270933.1 and WP_074270934.1 | -
Aldehyde dehydrogenase (propanal, NADP) | H2O + NADP+ + Propanal => 2 H+ + NADPH + Propionate (n-C3:0) | cytosol | - | WP_074270778.1 | -
Acetate-CoA ligase (ADP-forming) | ATP + CoA + Propionate (n-C3:0) => ADP + Phosphate + Propanoyl-CoA | cytosol | 6.2.1.13 | WP_074272030.1 | -
2-methylcitrate synthase | H2O + Oxaloacetate + Propanoyl-CoA => 2-Methylcitrate + CoA + H+ | cytosol | 2.3.3.5 | WP_074277985.1 | -
2-methylcitrate dehydratase | 2-Methylcitrate => Cis-2-Methylaconitate + H2O | cytosol | 4.2.1.79 | WP_074280228.1 | -
2-methylisocitrate dehydratase | Cis-2-Methylaconitate + H2O <=> Methylisocitrate | cytosol | 4.2.1.99 | WP_074275591.1 or WP_074275599.1 | -
Phosphate acetyltransferase | Phosphate + Propanoyl-CoA => CoA + Propanoyl phosphate | cytosol | 2.3.1.8 | - | -
Propionate kinase | ADP + Propanoyl phosphate <=> ATP + Propionate (n-C3:0) | cytosol | 2.7.2.15 | WP_074271776.1 or WP_074277655.1 | -
Aldehyde dehydrogenase (butanal, NAD) | Butanal + H2O + NAD+ => Butyrate (n-C4:0) + 2 H+ + NADH | cytosol | - | WP_074278114.1 | -
Allantoate amidohydrolase | Allantoate + 2 H+ + 2 H2O => CO2 + 2 Ammonium + (-)-Ureidoglycolate | cytosol | 3.5.3.9 | WP_074279957.1 | -
L-fucose isomerase | D Arabinose <=> D-Ribulose | cytosol | 5.3.1.3 | WP_074272558.1 | -
L-arabinose isomerase | L-Arabinose <=> L-Ribulose | cytosol | 5.3.1.4 | - | -
L-ribulokinase (L-ribulose) | ATP + L-Ribulose => ADP + H+ + L-Ribulose 5-phosphate | cytosol | 2.7.1.16 | - | -
L-ribulose-phosphate 4-epimerase | L-Ribulose 5-phosphate <=> D-Xylulose 5-phosphate | cytosol | 5.1.3.4 | WP_074274256.1 | -
3,5-cyclic-nucleotide phosphodiesterase | H2O + Cyclic diguanosine monophosphate => H+ + 5-Phosphoguanylyl(3->5)guanosine | cytosol | - | WP_074272449.1 or WP_074272803.1 or WP_074272904.1 or WP_074280146.1 or WP_074280162.1 or WP_074280163.1 or WP_074280405.1 or WP_074280586.1 or WP_083641785.1 or WP_083642165.1 or WP_083642182.1 | -
Cytidine hydrolase | Cytidine + H2O => Cytosine + D-Ribose | cytosol | 3.2.2.8 | - | -
Ribokinase | ATP + D-Ribose => ADP + H+ + Alpha-D-Ribose 5-phosphate | cytosol | 2.7.1.15 | WP_074277631.1 or WP_074280615.1 or WP_074281421.1 | -
2-dehydro-3-deoxygluconokinase | 2-Dehydro-3-deoxy-D-gluconate + ATP => 2-Dehydro-3-deoxy-D-gluconate 6-phosphate + ADP + H+ | cytosol | 2.7.1.45 | WP_074278767.1 | -
Dihydroxyacetone phosphotransferase | Dihydroxyacetone + Phosphoenolpyruvate => Dihydroxyacetone phosphate + Pyruvate | cytosol | 2.7.1.121 | WP_074272609.1 and WP_074272813.1 and WP_074281059.1 and WP_074281063.1 and WP_074281506.1 | -
Deoxyribokinase | ATP + Deoxyribose => 2-Deoxy-D-ribose 5-phosphate + ADP + H+ | cytosol | 2.7.1.15 | WP_074277631.1 or WP_074280615.1 | -
Deoxyribose-phosphate aldolase | 2-Deoxy-D-ribose 5-phosphate => Acetaldehyde + Glyceraldehyde 3-phosphate | cytosol | 4.1.2.4 | WP_074270779.1 | -
Aldehyde dehydrogenase (acetaldehyde, NAD) | Acetaldehyde + H2O + NAD+ => Acetate + 2 H+ + NADH | cytosol | 1.2.1.5 | WP_074270778.1 or WP_074271816.1 or WP_074273262.1 or WP_074278114.1 or WP_074280198.1 | -
Aldehyde dehydrogenase (acetaldehyde, NADP) | Acetaldehyde + H2O + NADP+ => Acetate + 2 H+ + NADPH | cytosol | 1.2.1.5 | WP_074270778.1 | -
D(-)-tartrate dehydratase | D-tartrate => H2O + Oxaloacetate | cytosol | 4.2.1.81 | WP_074274916.1 or WP_074279715.1 | -
Glycerol-2-phosphate phosphatase | Glycerol 2-phosphate + H2O => Glycerol + Phosphate | cytosol | 3.1.3.19 | WP_074273135.1 | -
Galactarate dehydratase | D-Galactarate => 5-Dehydro-4-deoxy-D-glucarate + H2O | cytosol | 4.2.1.42 | WP_074280797.1 | -
5-dehydro-4-deoxyglucarate aldolase | 5-Dehydro-4-deoxy-D-glucarate => 2-Hydroxy-3-oxopropanoate + Pyruvate | cytosol | 4.1.2.20 | WP_074280795.1 | -
Hydroxypyruvate isomerase | Hydroxypyruvate <=> 2-Hydroxy-3-oxopropanoate | cytosol | 5.3.1.22 | WP_074273361.1 or WP_074280694.1 | -
Tartronate semialdehyde reductase | 2-Hydroxy-3-oxopropanoate + H+ + NADH <=> (R)-Glycerate + NAD+ | cytosol | 1.1.1.60 | WP_074270995.1 or WP_074271790.1 or WP_074273360.1 or WP_074277123.1 or WP_074280693.1 | -
Hydroxypyruvate reductase (NADH) | H+ + Hydroxypyruvate + NADH => (R)-Glycerate + NAD+ | cytosol | 1.1.1.81 | WP_074272214.1 or WP_074278079.1 or WP_074278191.1 or WP_074278526.1 or WP_074279101.1 or WP_074279105.1 or WP_074279611.1 | -
Hydroxypyruvate reductase (NADPH) | H+ + Hydroxypyruvate + NADPH => (R)-Glycerate + NADP+ | cytosol | 1.1.1.81 | WP_074278079.1 or WP_074278526.1 or WP_074279105.1 | -
L-idonate 5-dehydrogenase | 5-Dehydro-D-gluconate + H+ + NADH <=> L-Idonate + NAD+ | cytosol | 1.1.1.366 | WP_074281151.1 | -
L-indonate 5-dehydrogenase (NADP) | 5-Dehydro-D-gluconate + H+ + NADPH => L-Idonate + NADP+ | cytosol | 1.1.1.264 | WP_074281151.1 | -
Ketoinositol reductase | Myo-Inositol + NADP+ <=> H+ + NADPH + 2-Inosose | cytosol | - | WP_074274531.1 or WP_074281073.1 | -
Lactaldehyde dehydrogenase | H2O + L-Lactaldehyde + NAD+ => 2 H+ + L-Lactate + NADH | cytosol | 1.2.1.22 | WP_074270778.1 or WP_074274768.1 or WP_074278114.1 or WP_074280948.1 | -
Lacaldehyde reductase (S-propane-1,2-diol forming) | H+ + L-Lactaldehyde + NADH <=> (S)-Propane-1,2-diol + NAD+ | cytosol | 1.1.1.77 | WP_074271583.1 or WP_074271863.1 | -
Malate decarboxylating oxidoreductase (decarboxylating) | D-Malate + NAD+ => CO2 + NADH + Pyruvate | cytosol | 1.1.1.83 | WP_074271026.1 or WP_074275590.1 | -
Methylmalonyl-CoA mutase | Succinyl-CoA => (R)-Methylmalonyl-CoA | cytosol | 5.4.99.2 | WP_074275592.1 or (WP_074280858.1 and WP_074281460.1) | -
Methylmalonyl-CoA epimerase | (R)-Methylmalonyl-CoA <=> (S)-Methylmalonyl-CoA | cytosol | 5.1.99.1 | WP_074271784.1 or WP_074276500.1 | -
Methylmalonyl-CoA decarboxylase | H+ + (S)-Methylmalonyl-CoA => CO2 + Propanoyl-CoA | cytosol | 4.1.1.9 | - | -
2-Oxobutanoate formate lyase | 2-Oxobutanoate + CoA => Formate + Propanoyl-CoA | cytosol | 2.3.1.54 | WP_074277686.1 or (WP_074271109.1 and WP_074277686.1) | -
Formyl-CoA Transferase | Formyl-CoA + Oxalate <=> Formate + Oxalyl-CoA | cytosol | 2.8.3.16 | WP_074273364.1 | -
Oxalyl-CoA decarboxylase | H+ + Oxalyl-CoA => CO2 + Formyl-CoA | cytosol | 4.1.1.8 | WP_074273363.1 | -
Phosphoglycolate phosphatase | 2-Phosphoglycolate + H2O => Glycolate + Phosphate | cytosol | 3.1.3.18 | WP_074272256.1 or WP_074274709.1 or WP_074275037.1 or WP_074279425.1 or WP_074279780.1 or WP_074281514.1 | -
Glycolate oxidase | Glycolate + Ubiquinone-8 => Glyoxylate + Ubiquinol-8 | cytosol | - | WP_074278922.1 and WP_074278924.1 and WP_074278925.1 | -
Glycolate oxidase | Glycolate + Menaquinone 8 => Glyoxylate + Menaquinol 8 | cytosol | - | WP_074278922.1 and WP_074278924.1 and WP_074278925.1 | -
Glycolate oxidase | 2-Demethylmenaquinone 8 + Glycolate => 2-Demethylmenaquinol 8 + Glyoxylate | cytosol | - | WP_074278922.1 and WP_074278924.1 and WP_074278925.1 | -
Phosphoglucomutase | D-Glucose 1-phosphate <=> D-Glucose 6-phosphate | cytosol | 5.4.2.5 | WP_074273381.1 or WP_074279085.1 or WP_074280175.1 or WP_074281064.1 | -
Alpha,alpha-trehalose-phosphate synthase (UDP-forming) | D-Glucose 6-phosphate + UDPglucose => H+ + Alpha,alpha'-Trehalose 6-phosphate + UDP | cytosol | 2.4.1.15 | WP_074271775.1 | -
Trehalose-6-phosphate hydrolase | H2O + Alpha,alpha'-Trehalose 6-phosphate => D-Glucose 6-phosphate + D-Glucose | cytosol | 3.2.1.93 | WP_074272518.1 | -
Trehalose-phosphatase | H2O + Alpha,alpha'-Trehalose 6-phosphate => Phosphate + Trehalose | cytosol | 3.1.3.12 | WP_074271775.1 or WP_074271776.1 or WP_074277655.1 | -
Maltose trehalose isomerase | Trehalose <=> Maltose | cytosol | 5.4.99.16 | WP_074272519.1 or WP_074273723.1 | -
Amylomaltase (maltotriose) | Maltose + Maltotriose => D-Glucose + Maltotetraose | cytosol | 2.4.1.25 | WP_074273725.1 | -
Amylomaltase (maltotetraose) | Maltose + Maltotetraose => D-Glucose + Maltopentaose | cytosol | 2.4.1.25 | WP_074273725.1 | -
Amylomaltase (maltopentaose) | Maltose + Maltopentaose => D-Glucose + Maltohexaose | cytosol | 2.4.1.25 | WP_074273725.1 | -
Amylomaltase (maltohexaose) | Maltose + Maltohexaose => D-Glucose + Maltoheptaose | cytosol | 2.4.1.25 | WP_074273725.1 | -
Maltodextrin glucosidase (maltoheptaose) | H2O + Maltoheptaose => D-Glucose + Maltohexaose | cytosol | 3.2.1.20 | WP_074272518.1 | -
Maltodextrin glucosidase (maltohexaose) | H2O + Maltohexaose => D-Glucose + Maltopentaose | cytosol | 3.2.1.20 | WP_074272518.1 | -
Maltodextrin glucosidase (maltopentaose) | H2O + Maltopentaose => D-Glucose + Maltotetraose | cytosol | 3.2.1.74 | WP_074272518.1 | -
Maltodextrin glucosidase (maltotetraose) | H2O + Maltotetraose => D-Glucose + Maltotriose | cytosol | - | WP_074272518.1 | -
Maltodextrin glucosidase (maltotriose) | H2O + Maltotriose => D-Glucose + Maltose | cytosol | 3.2.1.20 | WP_074272518.1 | -
Maltooligosyltrehalose synthase (maltotetraose) | Maltotetraose => Maltosyltrehalose | cytosol | - | WP_074273719.1 | -
Maltooligosyltrehalose trehalohydrolase (maltosyltrehalose) | H2O + Maltosyltrehalose => Maltose + Trehalose | cytosol | - | WP_074273720.1 | -
Maltooligosyltrehalose synthase (maltopentaose) | Maltopentaose => Maltotriosyltrehalose | cytosol | - | WP_074273719.1 | -
Maltooligosyltrehalose trehalohydrolase (maltotriosyltrehalose) | H2O + Maltotriosyltrehalose => Maltotriose + Trehalose | cytosol | - | WP_074273720.1 | -
Maltooligosyltrehalose synthase (maltohexaose) | Maltohexaose => Maltotetraosyltrehalose | cytosol | - | WP_074273719.1 | -
Maltooligosyltrehalose trehalohydrolase (maltotetraosyltrehalose) | H2O + Maltotetraosyltrehalose => Maltotetraose + Trehalose | cytosol | - | WP_074273720.1 | -
Maltooligosyltrehalose synthase (maltoheptaose) | Maltoheptaose => Maltopentaosyltrehalose | cytosol | - | WP_074273719.1 | -
Maltooligosyltrehalose trehalohydrolase (maltopentaosyltrehalose) | H2O + Maltopentaosyltrehalose => Maltopentaose + Trehalose | cytosol | - | WP_074273720.1 | -
Phosphomannomutase | D-Mannose 1-phosphate <=> D-Mannose 6-phosphate | cytosol | 5.4.2.8 | WP_074272831.1 | -
Mannose-6-phosphate isomerase | D-Mannose 6-phosphate <=> D-Fructose 6-phosphate | cytosol | 5.3.1.8 | WP_074276852.1 or WP_074277912.1 or WP_074280557.1 | -
Sucrose hydrolyzing enzyme | H2O + Sucrose => D-Fructose + D-Glucose | cytosol | 3.2.1.48 | WP_074272518.1 | -
Hexokinase (D-fructose:ATP) | ATP + D-Fructose => ADP + D-Fructose 6-phosphate + H+ | cytosol | 2.7.1.4 | WP_074281072.1 | -
Taurine dioxygenase | 2-Oxoglutarate + O2 + Taurine => Aminoacetaldehyde + CO2 + H+ + Sulfite + Succinate | cytosol | 1.14.11.17 | WP_074272576.1 | -
UDPglucose 4-epimerase | UDPglucose <=> UDPgalactose | cytosol | 5.1.3.2 | WP_074274240.1 or WP_074274243.1 or WP_074274600.1 or WP_074275262.1 or WP_074278258.1 or WP_074281244.1 or WP_083641664.1 | -